Organism: Protaetiibacter intestinalis 2DFWR-13, genome GCF_003627075.1 (Actinomycetota); 5 of 7 orthologous groups of one pathway present.

- Dcd, dCTP deaminase (COG0717; EC 3.5.4.13): D7I47_RS06370 (WP_120762267.1, 201 aa)
- Dut, dUTP pyrophosphatase (dUTPase) (COG0756; EC 3.6.1.23): D7I47_RS13465 (WP_227000687.1, 150 aa)
- ThyA, Thymidylate synthase (COG0207; EC 2.1.1.45): D7I47_RS13960 (WP_120763623.1, 330 aa)
- ThyX, Thymidylate synthase, FAD-dependent (COG1351; EC 2.1.1.148): D7I47_RS00160 (WP_227001004.1, 232 aa)
- Tmk, Thymidylate kinase (COG0125; EC 2.7.4.9): D7I47_RS08295 (WP_120762601.1, 209 aa), D7I47_RS13955 (WP_120763622.1, 207 aa)
Not found in this genome: NrdD (COG1328), Dut2 (COG4508)

Pathway or system: Thymidylate biosynthesis.
